One subsystem of EMBL GEMs Pectobacterium carotovorum subsp carotovorum PC1, a genome-scale metabolic model of Pectobacterium carotovorum subsp carotovorum PC1: 64 reactions and 30 genes.
The model file names no subsystems; reactions are grouped by the subsystem or pathway that their identifiers have in BiGG, VMH, KEGG or MetaCyc, so a group may be only a fragment of its pathway.

- Butanoyl-CoA + FAD <=> Crotonoyl-CoA + FADH2 in the cytosol. Acyl-CoA dehydrogenase (butanoyl-CoA) (EC 1.3.99.3), encoded by WP_015841446.1.
- (S)-3-Hydroxybutanoyl-CoA <=> Crotonoyl-CoA + H2O in the cytosol. 3-hydroxyacyl-CoA dehydratase (3-hydroxybutanoyl-CoA) (EC 4.2.1.55), encoded by WP_015841011.1 or WP_015842136.1.
- FAD + Hexanoyl-CoA (n-C6:0CoA) <=> FADH2 + Trans-Hex-2-enoyl-CoA in the cytosol. Acyl-CoA dehydrogenase (hexanoyl-CoA) (EC 1.3.99.3), encoded by WP_015841446.1.
- (S)-3-Hydroxyhexanoyl-CoA <=> H2O + Trans-Hex-2-enoyl-CoA in the cytosol. 3-hydroxyacyl-CoA dehydratase (3-hydroxyhexanoyl-CoA) (EC 4.2.1.74), encoded by WP_015841011.1 or WP_015842136.1.
- FAD + Octanoyl-CoA (n-C8:0CoA) <=> FADH2 + Trans-Oct-2-enoyl-CoA in the cytosol. Acyl-CoA dehydrogenase (octanoyl-CoA) (EC 1.3.99.3), encoded by WP_015841446.1.
- (S)-3-Hydroxyoctanoyl-CoA <=> H2O + Trans-Oct-2-enoyl-CoA in the cytosol. 3-hydroxyacyl-CoA dehydratase (3-hydroxyoctanoyl-CoA) (EC 4.2.1.74), encoded by WP_015841011.1 or WP_015842136.1.
- Dodecanoyl-CoA (n-C12:0CoA) + FAD => Trans-Dodec-2-enoyl-CoA + FADH2 in the cytosol. Acyl-CoA dehydrogenase (dodecanoyl-CoA) (EC 1.3.99.3), encoded by WP_015841446.1.
- (S)-3-Hydroxydodecanoyl-CoA <=> Trans-Dodec-2-enoyl-CoA + H2O in the cytosol. 3-hydroxyacyl-CoA dehydratase (3-hydroxydodecanoyl-CoA) (EC 4.2.1.74), encoded by WP_015841011.1 or WP_015842136.1.
- FAD + Tetradecanoyl-CoA (n-C14:0CoA) <=> FADH2 + Trans-Tetradec-2-enoyl-CoA in the cytosol. Acyl-CoA dehydrogenase (tetradecanoyl-CoA) (EC 1.3.99.3), encoded by WP_015841446.1.
- Tetradecenoyl-CoA (n-C14:1CoA) <=> Trans-Tetradec-2-enoyl-CoA in the cytosol. 3-cis-2-trans-enoyl-CoA isomerase (EC 5.3.3.8), encoded by WP_015840811.1 or WP_015842136.1.
- (S)-3-Hydroxytetradecanoyl-CoA <=> H2O + Trans-Tetradec-2-enoyl-CoA in the cytosol. 3-hydroxyacyl-CoA dehydratase (3-hydroxytetradecanoyl-CoA) (EC 4.2.1.74), encoded by WP_015841011.1 or WP_015842136.1.
- FAD + Stearoyl-CoA (n-C18:0CoA) <=> FADH2 + Trans-Octadec-2-enoyl-CoA in the cytosol. Acyl-CoA dehydrogenase (octadecanoyl-CoA), encoded by WP_015841446.1.
- Octadecenoyl-CoA (n-C18:1CoA) <=> Trans-Octadec-2-enoyl-CoA in the cytosol. 3-cis-2-trans-enoyl-CoA isomerase (EC 5.3.3.8), encoded by WP_015840811.1 or WP_015842136.1.
- (S)-3-Hydroxyoctadecanoyl-CoA <=> H2O + Trans-Octadec-2-enoyl-CoA in the cytosol. 3-hydroxyacyl-CoA dehydratase (3-hydroxyoctadecanoyl-CoA) (EC 4.2.1.134), encoded by WP_015841011.1 or WP_015842136.1.
- Hexadecenoyl-CoA (n-C16:1CoA) <=> Trans-Hexadec-2-enoyl-CoA in the cytosol. 3-cis-2-trans-enoyl-CoA isomerase (EC 5.3.3.8), encoded by WP_015840811.1 or WP_015842136.1.
- FAD + Palmitoyl-CoA (n-C16:0CoA) <=> FADH2 + Trans-Hexadec-2-enoyl-CoA in the cytosol. Acyl-CoA dehydrogenase (hexadecanoyl-CoA) (EC 1.3.99.3), encoded by WP_015841446.1.
- (S)-3-Hydroxyhexadecanoyl-CoA <=> H2O + Trans-Hexadec-2-enoyl-CoA in the cytosol. 3-hydroxyacyl-CoA dehydratase (3-hydroxyhexadecanoyl-CoA) (EC 4.2.1.74), encoded by WP_015841011.1 or WP_015842136.1.
- 2 Acetyl-CoA <=> Acetoacetyl-CoA + CoA in the cytosol. Acetyl-CoA C-acetyltransferase (EC 2.3.1.9), encoded by WP_015839447.1 or WP_015841012.1 or WP_015842137.1.
- Acetoacetyl-CoA + H+ + NADH <=> (S)-3-Hydroxybutanoyl-CoA + NAD+ in the cytosol. 3-hydroxyacyl-CoA dehydrogenase (acetoacetyl-CoA) (EC 1.1.1.35), encoded by WP_015841011.1 or WP_015842136.1.
- (S)-3-Hydroxybutanoyl-CoA + NAD+ => Acetoacetyl-CoA + H+ + NADH in the cytosol. 3-hydroxyacyl-CoA dehydrogenase (acetoacetyl-CoA) (EC 1.1.1.35), encoded by WP_015840811.1 or WP_015841011.1 or WP_015842136.1.
- Acetoacetyl-CoA + CoA => 2 Acetyl-CoA in the cytosol. 3-ketoacyl-CoA thiolase (EC 2.3.1.9), encoded by WP_015841012.1 or WP_015842137.1.
- Acetyl-CoA + Butanoyl-CoA <=> 3-Oxohexanoyl-CoA + CoA in the cytosol. Acetyl-CoA C-acyltransferase (butanoyl-CoA) (r) (EC 2.3.1.9), encoded by WP_015841012.1 or WP_015842137.1.
- 3-Oxohexanoyl-CoA + H+ + NADH <=> (S)-3-Hydroxyhexanoyl-CoA + NAD+ in the cytosol. 3-hydroxyacyl-CoA dehydrogenase (3-oxohexanoyl-CoA) (EC 1.1.1.35), encoded by WP_015841011.1 or WP_015842136.1.
- (S)-3-Hydroxyhexanoyl-CoA + NAD+ => 3-Oxohexanoyl-CoA + H+ + NADH in the cytosol. 3-hydroxyacyl-CoA dehydrogenase (3-oxohexanoyl-CoA) (EC 1.1.1.35), encoded by WP_015840811.1 or WP_015841011.1 or WP_015842136.1.
- Acetyl-CoA + Hexanoyl-CoA (n-C6:0CoA) <=> 3-Oxooctanoyl-CoA + CoA in the cytosol. Acetyl-CoA C-acyltransferase (hexanoyl-CoA) (r) (EC 2.3.1.9), encoded by WP_015841012.1 or WP_015842137.1.
- 3-Oxooctanoyl-CoA + H+ + NADH <=> (S)-3-Hydroxyoctanoyl-CoA + NAD+ in the cytosol. 3-hydroxyacyl-CoA dehydrogenase (3-oxooctanoyl-CoA) (EC 1.1.1.35), encoded by WP_015841011.1 or WP_015842136.1.
- (S)-3-Hydroxyoctanoyl-CoA + NAD+ => 3-Oxooctanoyl-CoA + H+ + NADH in the cytosol. 3-hydroxyacyl-CoA dehydrogenase (3-oxooctanoyl-CoA) (EC 1.1.1.35), encoded by WP_015840811.1 or WP_015841011.1 or WP_015842136.1.
- Acetyl-CoA + Octanoyl-CoA (n-C8:0CoA) <=> 3-Oxodecanoyl-CoA + CoA in the cytosol. Acetyl-CoA C-acyltransferase (octanoyl-CoA) (r) (EC 2.3.1.9), encoded by WP_015841012.1 or WP_015842137.1.
- 3-Oxodecanoyl-CoA + H+ + NADH <=> (S)-3-Hydroxydecanoyl-CoA + NAD+ in the cytosol. 3-hydroxyacyl-CoA dehydrogenase (3-oxodecanoyl-CoA) (EC 1.1.1.35), encoded by WP_015841011.1 or WP_015842136.1.
- (S)-3-Hydroxydecanoyl-CoA <=> Trans-Dec-2-enoyl-CoA + H2O in the cytosol. 3-hydroxyacyl-CoA dehydratase (3-hydroxydecanoyl-CoA) (EC 4.2.1.74), encoded by WP_015841011.1 or WP_015842136.1.
- Decanoyl-CoA (n-C10:0CoA) + FAD <=> Trans-Dec-2-enoyl-CoA + FADH2 in the cytosol. Acyl-CoA dehydrogenase (decanoyl-CoA) (EC 1.3.99.3), encoded by WP_015841446.1.
- (S)-3-Hydroxydecanoyl-CoA + NAD+ => 3-Oxodecanoyl-CoA + H+ + NADH in the cytosol. 3-hydroxyacyl-CoA dehydrogenase (3-oxodecanoyl-CoA) (EC 1.1.1.35), encoded by WP_015840811.1 or WP_015841011.1 or WP_015842136.1.
- Acetyl-CoA + Dodecanoyl-CoA (n-C12:0CoA) <=> 3-Oxotetradecanoyl-CoA + CoA in the cytosol. Acetyl-CoA C-acyltransferase (dodecanoyl-CoA) (r) (EC 2.3.1.9), encoded by WP_015841012.1 or WP_015842137.1.
- 3-Oxotetradecanoyl-CoA + H+ + NADH <=> (S)-3-Hydroxytetradecanoyl-CoA + NAD+ in the cytosol. 3-hydroxyacyl-CoA dehydrogenase (3-oxotetradecanoyl-CoA) (EC 1.1.1.35), encoded by WP_015841011.1 or WP_015842136.1.
- (S)-3-Hydroxytetradecanoyl-CoA + NAD+ => 3-Oxotetradecanoyl-CoA + H+ + NADH in the cytosol. 3-hydroxyacyl-CoA dehydrogenase (3-oxotetradecanoyl-CoA) (EC 1.1.1.35), encoded by WP_015840811.1 or WP_015841011.1 or WP_015842136.1.
- Acetyl-CoA + Tetradecanoyl-CoA (n-C14:0CoA) <=> 3-Oxohexadecanoyl-CoA + CoA in the cytosol. Acetyl-CoA C-acyltransferase (tetradecanoyl-CoA) (r) (EC 2.3.1.9), encoded by WP_015841012.1 or WP_015842137.1.
- 3-Oxohexadecanoyl-CoA + H+ + NADH <=> (S)-3-Hydroxyhexadecanoyl-CoA + NAD+ in the cytosol. 3-hydroxyacyl-CoA dehydrogenase (3-oxohexadecanoyl-CoA) (EC 1.1.1.35), encoded by WP_015841011.1 or WP_015842136.1.
- (S)-3-Hydroxyhexadecanoyl-CoA + NAD+ => 3-Oxohexadecanoyl-CoA + H+ + NADH in the cytosol. 3-hydroxyacyl-CoA dehydrogenase (3-oxohexadecanoyl-CoA) (EC 1.1.1.35), encoded by WP_015840811.1 or WP_015841011.1 or WP_015842136.1.
- 3-Oxooctadecanoyl-CoA + CoA <=> Acetyl-CoA + Palmitoyl-CoA (n-C16:0CoA) in the cytosol. Acetyl-CoA acyltransferase (hexadecanoyl-CoA), (r), encoded by WP_015841012.1 or WP_015842137.1.
- Acetyl-CoA + ATP + Bicarbonate => ADP + H+ + Malonyl-CoA + Phosphate in the cytosol. Acetyl-CoA carboxylase (EC 6.4.1.2), encoded by WP_012772968.1 and WP_012772969.1 and WP_012773645.1 and WP_015840990.1.
- Acyl carrier protein + Malonyl-CoA <=> CoA + Malonyl-[acyl-carrier protein] in the cytosol. Malonyl-CoA-ACP transacylase (EC 2.3.1.86), encoded by WP_015840712.1 or (acpP and WP_015840712.1).
- Acetoacetyl-ACP + 14 H+ + 4 Malonyl-[acyl-carrier protein] + 10 NADPH => 4 Acyl carrier protein + 4 CO2 + Dodecanoyl-ACP (n-C12:0ACP) + 5 H2O + 10 NADP+ in the cytosol. Fatty acid biosynthesis (n-C12:0), encoded by (WP_005970620.1 and fabG and WP_015840562.1 and WP_015840711.1) or (WP_005970620.1 and fabG and WP_015840562.1 and WP_015840997.1) or (WP_010284842.1 and fabG and WP_015840562.1 and WP_015840711.1) or (WP_010284842.1 and fabG and WP_015840562.1 and WP_015840997.1).
- Acyl carrier protein + Acetyl-CoA <=> Acetyl-ACP + CoA in the cytosol. Acetyl-CoA ACP transacylase (EC 2.3.1.86), encoded by WP_015840713.1 or WP_080516304.1 or (acpP and WP_015840713.1).
- Acetyl-ACP + H+ + Malonyl-[acyl-carrier protein] => Acyl carrier protein + Acetoacetyl-ACP + CO2 in the cytosol. Beta-ketoacyl-ACP synthase (EC 2.3.1.86), encoded by WP_015840711.1 or WP_015840997.1 or WP_080516304.1.
- Acetoacetyl-ACP + 17 H+ + 5 Malonyl-[acyl-carrier protein] + 12 NADPH => 5 Acyl carrier protein + 5 CO2 + 6 H2O + Myristoyl-ACP (n-C14:0ACP) + 12 NADP+ in the cytosol. Fatty acid biosynthesis (n-C14:0), encoded by (WP_005970620.1 and fabG and WP_015840562.1 and WP_015840711.1) or (WP_005970620.1 and fabG and WP_015840562.1 and WP_015840997.1) or (WP_010284842.1 and fabG and WP_015840562.1 and WP_015840711.1) or (WP_010284842.1 and fabG and WP_015840562.1 and WP_015840997.1).
- Glycerol 3-phosphate + 0.14 Cis-hexadec-9-enoyl-[acyl-carrier protein] (n-C16:1) + 0.04 Myristoyl-ACP (n-C14:0ACP) + Cis-octadec-11-enoyl-[acyl-carrier protein] (n-C18:1) + 0.72 Palmitoyl-ACP (n-C16:0ACP) + 0.1 Cis-tetradec-7-enoyl-[acyl-carrier protein] (n-C14:1) => 2 Acyl carrier protein + 0.02 Phosphatidate (E.coli) in the cytosol. Phosphatidic acid synthase (Ecoli), encoded by WP_012773050.1 and WP_012773220.1.
- CTP + H+ + 0.02 Phosphatidate (E.coli) <=> Diphosphate + 0.02 CDPdiacylglycerol (E coli) in the cytosol. CDP-Diacylglycerol synthetase (Ecoli), encoded by WP_012773635.1.
- H2O + 0.02 CDPdiacylglycerol (E coli) => CMP + 2 H+ + 0.02 Phosphatidate (E.coli) in the cytosol. CDP-Diacylglycerol pyrophostatase (Ecoli), encoded by WP_015839707.1.
- Glycerol 3-phosphate + 0.02 CDPdiacylglycerol (E coli) <=> CMP + H+ + 0.02 Phosphatidylglycerophosphate (Ecoli) in the cytosol. Phosphatidylglycerol synthase (Ecoli), encoded by pgsA.
- H2O + 0.02 Phosphatidylglycerophosphate (Ecoli) => Phosphate + 0.02 Phosphatidylglycerol (Ecoli) in the cytosol. Phosphatidylglycerol phosphate phosphatase (Ecoli) (EC 3.1.3.27), encoded by WP_012773711.1 or WP_015840583.1.
- L-Serine + 0.02 CDPdiacylglycerol (E coli) <=> CMP + H+ + 0.02 Phosphatidylserine (Ecoli) in the cytosol. Phosphatidylserine syntase (Ecoli), encoded by WP_015841485.1.
- H+ + 0.02 Phosphatidylserine (Ecoli) => CO2 + 0.02 Phosphatidylethanolamine (ecoli) in the cytosol. Phosphatidylserine decarboxylase (Ecoli) (EC 4.1.1.65), encoded by WP_015841881.1.
- Acetoacetyl-ACP + 16 H+ + 5 Malonyl-[acyl-carrier protein] + 11 NADPH => 5 Acyl carrier protein + 5 CO2 + 6 H2O + 11 NADP+ + Cis-tetradec-7-enoyl-[acyl-carrier protein] (n-C14:1) in the cytosol. Fatty acid biosynthesis (n-C14:1), encoded by WP_005970620.1 and WP_010284842.1 and fabG and WP_015840562.1 and WP_015840997.1.
- Acetoacetyl-ACP + 20 H+ + 6 Malonyl-[acyl-carrier protein] + 14 NADPH => 6 Acyl carrier protein + 6 CO2 + 7 H2O + 14 NADP+ + Palmitoyl-ACP (n-C16:0ACP) in the cytosol. Fatty acid biosynthesis (n-C16:0), encoded by (WP_005970620.1 and fabG and WP_015840562.1 and WP_015840711.1) or (WP_005970620.1 and fabG and WP_015840562.1 and WP_015840997.1) or (WP_010284842.1 and fabG and WP_015840562.1 and WP_015840711.1) or (WP_010284842.1 and fabG and WP_015840562.1 and WP_015840997.1).
- Acetoacetyl-ACP + 19 H+ + 6 Malonyl-[acyl-carrier protein] + 13 NADPH => 6 Acyl carrier protein + 6 CO2 + 7 H2O + Cis-hexadec-9-enoyl-[acyl-carrier protein] (n-C16:1) + 13 NADP+ in the cytosol. Fatty acid biosynthesis (n-C16:1), encoded by WP_005970620.1 and WP_010284842.1 and fabG and WP_015840562.1 and WP_015840997.1.
- Acetoacetyl-ACP + 22 H+ + 7 Malonyl-[acyl-carrier protein] + 15 NADPH => 7 Acyl carrier protein + 7 CO2 + 8 H2O + 15 NADP+ + Cis-octadec-11-enoyl-[acyl-carrier protein] (n-C18:1) in the cytosol. Fatty acid biosynthesis (n-C18:1), encoded by WP_005970620.1 and WP_010284842.1 and fabG and WP_015840562.1 and WP_015840711.1 and WP_015840997.1.
- Dodecanoyl-ACP (n-C12:0ACP) + 2 H+ + Malonyl-[acyl-carrier protein] + NADPH => (R)-3-Hydroxytetradecanoyl-[acyl-carrier protein] + Acyl carrier protein + CO2 + NADP+ in the cytosol. 3-hydroxy-myristoyl-ACP synthesis, encoded by (fabG and WP_015840711.1) or (fabG and WP_015840997.1).
- Acetyl-CoA + H+ + Malonyl-[acyl-carrier protein] => Acetoacetyl-ACP + CO2 + CoA in the cytosol. Beta-ketoacyl-ACP synthase (2) (EC 2.3.1.180), encoded by WP_015840713.1 or WP_080516304.1.
- H+ + Malonyl-[acyl-carrier protein] => Acetyl-ACP + CO2 in the cytosol. Malonyl-ACP decarboxylase (EC 4.1.1.87), encoded by WP_015840997.1 or WP_080516304.1.
- 3-Oxododecanoyl-CoA + CoA => Acetyl-CoA + Decanoyl-CoA (n-C10:0CoA) in the cytosol. Acetyl-CoA C-acyltransferase (decanoyl-CoA) (r) (EC 2.3.1.9), encoded by WP_015841012.1 or WP_015842137.1.
- 3-Oxododecanoyl-CoA + H+ + NADH <=> (S)-3-Hydroxydodecanoyl-CoA + NAD+ in the cytosol. 3-hydroxyacyl-CoA dehydrogenase (3-oxododecanoyl-CoA) (EC 1.1.1.35), encoded by WP_015841011.1 or WP_015842136.1.
- (S)-3-Hydroxydodecanoyl-CoA + NAD+ => 3-Oxododecanoyl-CoA + H+ + NADH in the cytosol. 3-hydroxyacyl-CoA dehydrogenase (3-oxododecanoyl-CoA) (EC 1.1.1.35), encoded by WP_015840811.1 or WP_015841011.1 or WP_015842136.1.
- 3-Oxooctadecanoyl-CoA + H+ + NADH <=> (S)-3-Hydroxyoctadecanoyl-CoA + NAD+ in the cytosol. 3-hydroxyacyl-CoA dehydrogenase (3-oxooctadecanoyl-CoA), peroxisomal (EC 1.1.1.35), encoded by WP_015841011.1 or WP_015842136.1.
- (S)-3-Hydroxyoctadecanoyl-CoA + NAD+ => 3-Oxooctadecanoyl-CoA + H+ + NADH in the cytosol. 3-hydroxyacyl-CoA dehydrogenase (3-oxooctadecanoyl-CoA) (EC 1.1.1.35), encoded by WP_015840811.1 or WP_015841011.1 or WP_015842136.1.

Genes: WP_015839447.1, WP_015841012.1, WP_015842137.1, WP_012772968.1, WP_012772969.1, WP_012773645.1, WP_015840990.1, WP_015841446.1, WP_015840713.1, WP_080516304.1, acpP, WP_005970620.1, fabG, WP_015840562.1, WP_015840711.1, WP_015840997.1, WP_010284842.1, WP_015839707.1, WP_015840811.1, WP_015842136.1, WP_012773635.1, WP_015841011.1, WP_015840712.1, WP_012773050.1, WP_012773220.1, WP_012773711.1, WP_015840583.1, pgsA, WP_015841881.1, WP_015841485.1

Subsystem: Membrane Lipid Metabolism